A KEGG organism pathway
Organism: Bos javanicus (banteng) (Eukaryotes > Animals > Mammals > Artiodactyla)
Derived from the reference map by orthology, which does not show that the pathway is active here.
Only part of this genome's gene assignments is listed here.

[Interactions and regulation (reference wiring, genes placed by orthology)]
  TICAM1 indirectly induces expression of CCL5 and 133231811 [CCL2].
  IFNG activates IFNGR1/IFNGR2.
  IFNGR1/IFNGR2 indirectly activates NOS2.
  TNF activates TNFRSF1A.
  TNFRSF1A indirectly activates NOS2.
  The complex of TLR6 + TLR2 activates MYD88.
  MYD88 activates IRAK4.
  MYD88 indirectly activates NOS2.
  IRAK4 activates TRAF6/133256875 [TRAF6].
  TRAF6/133256875 [TRAF6] indirectly activates MAP2K4 and IKBKG/CHUK/IKBKB.
  TRAF6/133256875 [TRAF6] indirectly activates MAPK1/MAPK3 and MAPK14 group (MAPK14, MAPK13, MAPK12, MAPK11) by phosphorylation.
  MAP2K4 activates MAPK8/MAPK10/MAPK9 by phosphorylation.
  MAPK8/MAPK10/MAPK9 activates FOS/JUN by phosphorylation.
  FOS/JUN induces expression of CCL5, 133231811 [CCL2], TNF, IL12A/IL12B, IL6 and CXCL8.
  MAPK14 group activates FOS/JUN.
  MAPK14 group indirectly activates PPP2R1A group (PPP2R1A, PPP2R1B, PPP2R2C, PPP2R2B, PPP2R2A, PPP2CB, PPP2CA, 133241970 [PPP2R1], 133241971 [PPP2R1], 133230626 [PPP2C]).
  PPP2R1A group inhibits IRAK4 by dephosphorylation.
  MAPK1/MAPK3 activates FOS/JUN.
  IKBKG/CHUK/IKBKB phosphorylates NFKBIA.
  NFKBIA dissociates from NFKB1/RELA.
  NFKB1/RELA activates PPP2R1A group.
  NFKB1/RELA induces expression of IL1B.
  TLR9 activates MYD88.
  CALR inhibits C1QA.
  BDKRB2 activates GNA11/133252724 [GNAQ].
  GNA11/133252724 [GNAQ] indirectly activates PLCB3 group (PLCB3, PLCB2, PLCB1, PLCB4).
  TGFB2/TGFB3 indirectly inhibits NOS2.
  GNAI2/GNAI3/GNAI1 indirectly activates PLCB3 group.
  GNAS/GNAL/133259478 [GNAS] indirectly activates ADCY1.
  PIK3R1 group (PIK3R1, PIK3R3, PIK3R2, PIK3CD, PIK3CA, PIK3CB) activates AKT3/AKT2/AKT1 via Phosphatidylinositol-3,4,5-trisphosphate.
  FASLG activates FAS.
  FAS activates FADD.
  FADD activates CASP8.
  FADD binds CFLAR.
  CFLAR inhibits CASP8.
  TNFRSF1A indirectly activates FADD.
  TGFBR2 activates SMAD2 by phosphorylation.
  FAS indirectly activates CASP8.
  CASP8 indirectly activates NFKBIA.
  NFKB1/RELA induces expression of IL2.
  CD247/133261815 [CD3D]/133261814 [CD3G] indirectly activates CASP8.

[Genes]
  PIK3CD (133227815): phosphatidylinositol-4,5-bisphosphate 3-kinase catalytic subunit alpha/beta/delta [K00922; EC 2.7.1.153]
  PIK3CA (133246704): phosphatidylinositol-4,5-bisphosphate 3-kinase catalytic subunit alpha/beta/delta [K00922; EC 2.7.1.153]
  PIK3CB (133249688): phosphatidylinositol-4,5-bisphosphate 3-kinase catalytic subunit alpha/beta/delta [K00922; EC 2.7.1.153]
  ACE (133232619): peptidyl-dipeptidase A [K01283; EC 3.4.15.1]
  133232622: peptidyl-dipeptidase A [K01283; EC 3.4.15.1]
  FADD (133241586): FAS-associated death domain protein [K02373]
  NFKB1 (133249306): nuclear factor NF-kappa-B p105 subunit [K02580]
  PIK3R1 (133233505): phosphoinositide-3-kinase regulatory subunit alpha/beta/delta [K02649]
  PIK3R3 (133244661): phosphoinositide-3-kinase regulatory subunit alpha/beta/delta [K02649]
  PIK3R2 (133250392): phosphoinositide-3-kinase regulatory subunit alpha/beta/delta [K02649]
  TNF (133236889): tumor necrosis factor superfamily, member 2 [K03156]
  TNFRSF1A (133248262): tumor necrosis factor receptor superfamily member 1A [K03158]
  TRAF6 (133226980): TNF receptor-associated factor 6 [K03175; EC 2.3.2.27]
  133256875: TNF receptor-associated factor 6 [K03175; EC 2.3.2.27]
  PPP2R1A (133229678): serine/threonine-protein phosphatase 2A regulatory subunit A [K03456]
  133241970: serine/threonine-protein phosphatase 2A regulatory subunit A [K03456]
  133241971: serine/threonine-protein phosphatase 2A regulatory subunit A [K03456]
  PPP2R1B (133261717): serine/threonine-protein phosphatase 2A regulatory subunit A [K03456]
  BDKRB2 (133234561): bradykinin receptor B2 [K03916]
  C1QA (133233718): complement C1q subcomponent subunit A [K03986]
  C3 (133250787): complement component 3 [K03990]
  PPP2R2C (133249825): serine/threonine-protein phosphatase 2A regulatory subunit B [K04354]
  PPP2R2B (133251433): serine/threonine-protein phosphatase 2A regulatory subunit B [K04354]
  PPP2R2A (133252896): serine/threonine-protein phosphatase 2A regulatory subunit B [K04354]
  MAPK1 (133229177): mitogen-activated protein kinase 1/3 [K04371; EC 2.7.11.24]
  MAPK3 (133238450): mitogen-activated protein kinase 1/3 [K04371; EC 2.7.11.24]
  FOS (133254987): proto-oncogene protein c-fos [K04379]
  133230626: serine/threonine-protein phosphatase 2A catalytic subunit [K04382; EC 3.1.3.16]
  PPP2CB (133239965): serine/threonine-protein phosphatase 2A catalytic subunit [K04382; EC 3.1.3.16]
  PPP2CA (133251273): serine/threonine-protein phosphatase 2A catalytic subunit [K04382; EC 3.1.3.16]
  TGFBR2 (133234995): TGF-beta receptor type-2 [K04388; EC 2.7.11.30]
  FASLG (133227752): tumor necrosis factor ligand superfamily member 6 [K04389]
  FAS (133239139): tumor necrosis factor receptor superfamily member 6 [K04390]
  CASP8 (133227120): caspase 8 [K04398; EC 3.4.22.61]
  MAP2K4 (133232110): mitogen-activated protein kinase kinase 4 [K04430; EC 2.7.12.2]
  MAPK8 (133240572): mitogen-activated protein kinase 8/9/10 (c-Jun N-terminal kinase) [K04440; EC 2.7.11.24]
  MAPK10 (133249809): mitogen-activated protein kinase 8/9/10 (c-Jun N-terminal kinase) [K04440; EC 2.7.11.24]
  MAPK9 (133250268): mitogen-activated protein kinase 8/9/10 (c-Jun N-terminal kinase) [K04440; EC 2.7.11.24]
  MAPK14 (133236154): p38 MAP kinase [K04441; EC 2.7.11.24]
  MAPK13 (133236156): p38 MAP kinase [K04441; EC 2.7.11.24]
  MAPK12 (133248575): p38 MAP kinase [K04441; EC 2.7.11.24]
  MAPK11 (133248576): p38 MAP kinase [K04441; EC 2.7.11.24]
  JUN (133244514): transcription factor AP-1 [K04448]
  AKT3 (133227689): RAC serine/threonine-protein kinase [K04456; EC 2.7.11.1]
  AKT2 (133230605): RAC serine/threonine-protein kinase [K04456; EC 2.7.11.1]
  AKT1 (133234666): RAC serine/threonine-protein kinase [K04456; EC 2.7.11.1]
  CHUK (133239280): inhibitor of nuclear factor kappa-B kinase subunit alpha [K04467; EC 2.7.11.10]
  SMAD2 (133237722): mothers against decapentaplegic homolog 2 [K04500]
  IL1B (133257086): interleukin 1 beta [K04519]
  GNAI2 (133235379): guanine nucleotide-binding protein G(i) subunit alpha [K04630]
  GNAI3 (133244154): guanine nucleotide-binding protein G(i) subunit alpha [K04630]
  GNAI1 (133245990): guanine nucleotide-binding protein G(i) subunit alpha [K04630]
  GNAS (133259475): guanine nucleotide-binding protein G(s) subunit alpha [K04632]
  133259478: guanine nucleotide-binding protein G(s) subunit alpha [K04632]
  GNAL (133237662): guanine nucleotide-binding protein G(olf) subunit alpha [K04633]
  133252724: guanine nucleotide-binding protein G(q) subunit alpha [K04634]
  GNA11 (133250903): guanine nucleotide-binding protein subunit alpha-11 [K04635]
  IFNG (133247575): interferon gamma [K04687]
  CFLAR (133227075): CASP8 and FADD-like apoptosis regulator [K04724]
  MYD88 (133235061): myeloid differentiation primary response protein MyD88 [K04729]
  IRAK4 (133247508): interleukin-1 receptor-associated kinase 4 [K04733; EC 2.7.11.1]
  NFKBIA (133233948): NF-kappa-B inhibitor alpha [K04734]
  RELA (133241457): transcription factor p65 [K04735]
  IFNGR1 (133254079): interferon gamma receptor 1 [K05132]
  IFNGR2 (133245968): interferon gamma receptor 2 [K05133]
  IL6 (133245937): interleukin 6 [K05405]
  IL12A (133247901): interleukin 12A [K05406]
  IL12B (133251573): interleukin 12B [K05425]
  IL2 (133228652): interleukin 2 [K05429]
  TICAM1 (133250842): toll-like receptor adapter molecule 1 [K05842]
  PLCB3 (133241372): phosphatidylinositol phospholipase C, beta [K05858; EC 3.1.4.11]
  PLCB2 (133256051): phosphatidylinositol phospholipase C, beta [K05858; EC 3.1.4.11]
  PLCB1 (133258896): phosphatidylinositol phospholipase C, beta [K05858; EC 3.1.4.11]
  PLCB4 (133258898): phosphatidylinositol phospholipase C, beta [K05858; EC 3.1.4.11]
  133261815: T-cell surface glycoprotein CD3 delta chain [K06450]
  133261814: T-cell surface glycoprotein CD3 gamma chain [K06452]
  CD247 (133237415): CD3Z antigen, zeta polypeptide [K06453]
  IKBKB (133240049): inhibitor of nuclear factor kappa-B kinase subunit beta [K07209; EC 2.7.11.10]
  IKBKG (133242832): inhibitor of nuclear factor kappa-B kinase subunit gamma [K07210]
  ADCY1 (133246280): adenylate cyclase 1 [K08041; EC 4.6.1.1]
  CALR (133250573): calreticulin [K08057]
  CXCL8 (133249692): interleukin 8 [K10030]
  TLR2 (133228496): toll-like receptor 2 [K10159]
  TLR9 (133235353): toll-like receptor 9 [K10161]
  TLR6 (133249458): toll-like receptor 6 [K10169]
  CCL5 (133231783): C-C motif chemokine 5 [K12499]
  NOS2 (133231844): nitric-oxide synthase, inducible [K13241; EC 1.14.13.39]
  TGFB2 (133227587): transforming growth factor beta-2 [K13376]
  TGFB3 (133254999): transforming growth factor beta-3 [K13377]
  133231811: C-C motif chemokine 2 [K14624]

Name of this pathway: Chagas disease - Bos javanicus (banteng)
KEGG pathway bjv05142
Class: Human Diseases > Infectious disease: parasitic
